Lysine biosynthesis - Thermodesulfobacterium sp. TA1
KEGG pathway thet00300
Organism: Thermodesulfobacterium sp. TA1 (Prokaryotes > Bacteria > Thermodesulfobacteriota > Thermodesulfobacterium)
Genes are placed on KEGG's reference pathway by orthology. The organism may not use every step.
Class: Metabolism > Amino acid metabolism

[Lysine biosynthesis, DAP aminotransferase pathway, aspartate => lysine (module M00527, complete in this genome)]
1) L-Aspartate => 4-Phospho-L-aspartate. ATP + L-Aspartate <=> ADP + 4-Phospho-L-aspartate (R00480, EC 2.7.2.4). Catalysed by aspartate kinase: F1847_01305.
2) 4-Phospho-L-aspartate => L-Aspartate 4-semialdehyde. L-Aspartate 4-semialdehyde + Orthophosphate + NADP+ <=> 4-Phospho-L-aspartate + NADPH + H+ (R02291, EC 1.2.1.11). Catalysed by aspartate-semialdehyde dehydrogenase: F1847_05055.
3) L-Aspartate 4-semialdehyde => (2S,4S)-4-Hydroxy-2,3,4,5-tetrahydrodipicolinate. L-Aspartate 4-semialdehyde + Pyruvate <=> (2S,4S)-4-Hydroxy-2,3,4,5-tetrahydrodipicolinate + H2O (R10147, EC 4.3.3.7). Catalysed by 4-hydroxy-tetrahydrodipicolinate synthase: F1847_08765.
4) (2S,4S)-4-Hydroxy-2,3,4,5-tetrahydrodipicolinate => 2,3,4,5-Tetrahydrodipicolinate. 2,3,4,5-Tetrahydrodipicolinate + NAD+ + H2O <=> (2S,4S)-4-Hydroxy-2,3,4,5-tetrahydrodipicolinate + NADH + H+ (R04198, EC 1.17.1.8). Catalysed by 4-hydroxy-tetrahydrodipicolinate reductase: F1847_00410. Alternatively: 2,3,4,5-Tetrahydrodipicolinate + NADP+ + H2O <=> (2S,4S)-4-Hydroxy-2,3,4,5-tetrahydrodipicolinate + NADPH + H+ (R04199, EC 1.17.1.8). Catalysed by 4-hydroxy-tetrahydrodipicolinate reductase: F1847_00410.
5) 2,3,4,5-Tetrahydrodipicolinate <=> LL-2,6-Diaminoheptanedioate. LL-2,6-Diaminoheptanedioate + 2-Oxoglutarate <=> 2,3,4,5-Tetrahydrodipicolinate + L-Glutamate + H2O (R07613, EC 2.6.1.83). Catalysed by LL-diaminopimelate aminotransferase: F1847_08095.
6) LL-2,6-Diaminoheptanedioate <=> meso-2,6-Diaminoheptanedioate (R02735, EC 5.1.1.7). Catalysed by diaminopimelate epimerase: F1847_08760.
7) meso-2,6-Diaminoheptanedioate => L-Lysine. meso-2,6-Diaminoheptanedioate <=> L-Lysine + CO2 (R00451, EC 4.1.1.20). Catalysed by diaminopimelate decarboxylase: lysA (F1847_06380).

[Further reactions]
- N-Succinyl-2-L-amino-6-oxoheptanedioate <=> N-Succinyl-LL-2,6-diaminoheptanedioate. N-Succinyl-LL-2,6-diaminoheptanedioate + 2-Oxoglutarate <=> N-Succinyl-2-L-amino-6-oxoheptanedioate + L-Glutamate (R04475, EC 2.6.1.17). Catalysed by acetylornithine/N-succinyldiaminopimelate aminotransferase: F1847_00435.
- meso-2,6-Diaminoheptanedioate => UDP-N-acetylmuramoyl-L-alanyl-gamma-D-glutamyl-meso-2,6-diaminopimelate. ATP + UDP-N-acetylmuramoyl-L-alanyl-D-glutamate + meso-2,6-Diaminoheptanedioate <=> ADP + Orthophosphate + UDP-N-acetylmuramoyl-L-alanyl-gamma-D-glutamyl-meso-2,6-diaminopimelate (R02788, EC 6.3.2.13). Catalysed by UDP-N-acetylmuramoyl-L-alanyl-D-glutamate--2,6-diaminopimelate ligase: F1847_02460.
- UDP-N-acetylmuramoyl-L-alanyl-gamma-D-glutamyl-meso-2,6-diaminopimelate => UDP-N-acetylmuramoyl-L-alanyl-D-glutamyl-6-carboxy-L-lysyl-D-alanyl-D-alanine. ATP + UDP-N-acetylmuramoyl-L-alanyl-gamma-D-glutamyl-meso-2,6-diaminopimelate + D-Alanyl-D-alanine <=> ADP + Orthophosphate + UDP-N-acetylmuramoyl-L-alanyl-D-glutamyl-6-carboxy-L-lysyl-D-alanyl-D-alanine (R04617, EC 6.3.2.10). Catalysed by UDP-N-acetylmuramoyl-tripeptide--D-alanyl-D-alanine ligase: F1847_02465.
- L-Homoserine <=> L-Aspartate 4-semialdehyde. L-Homoserine + NAD+ <=> L-Aspartate 4-semialdehyde + NADH + H+ (R01773, EC 1.1.1.3). Catalysed by homoserine dehydrogenase: F1847_05970.
- L-Homoserine <=> L-Aspartate 4-semialdehyde. L-Homoserine + NADP+ <=> L-Aspartate 4-semialdehyde + NADPH + H+ (R01775, EC 1.1.1.3). Catalysed by homoserine dehydrogenase: F1847_05970.

[Modules complete in this genome]
- Lysine biosynthesis, DAP aminotransferase pathway, aspartate => lysine (M00527)
